L-arginine biosynthesis in Pontibacillus marinus BH030004 = DSM 16465

Class: Amino-acid biosynthesis. Proteins placed by automatic annotation (unreviewed entries).

Sub-pathway: N(2)-acetyl-L-ornithine from L-glutamate
Step 1 of 4: amino-acid N-acetyltransferase (EC 2.3.1.1); glutamate N-acetyltransferase (EC 2.3.1.35). Genes: argJ (N783_07850, A0A0A5GJX2)
  L-glutamate + acetyl-CoA = N-acetyl-L-glutamate + CoA + H(+) [RHEA:24292]
  N(2)-acetyl-L-ornithine + L-glutamate = N-acetyl-L-glutamate + L-ornithine [RHEA:15349]
Step 2 of 4: acetylglutamate kinase (EC 2.7.2.8). Genes: argB (N783_07855, A0A0A5GE35)
  N-acetyl-L-glutamate + ATP = N-acetyl-L-glutamyl 5-phosphate + ADP [RHEA:14629]
Step 3 of 4: N-acetyl-gamma-glutamyl-phosphate reductase (EC 1.2.1.38). Genes: argC (N783_07845, A0A0A5GHG8)
  N-acetyl-L-glutamate 5-semialdehyde + phosphate + NADP(+) = N-acetyl-L-glutamyl 5-phosphate + NADPH + H(+) [RHEA:21588]
Step 4 of 4: acetylornithine transaminase (EC 2.6.1.11). Genes: argD (N783_07860, A0A0A5I6L5)
  N(2)-acetyl-L-ornithine + 2-oxoglutarate = N-acetyl-L-glutamate 5-semialdehyde + L-glutamate [RHEA:18049]

Sub-pathway: carbamoyl phosphate from bicarbonate
Step 1 of 1: carbamoyl-phosphate synthase (glutamine-hydrolyzing) (EC 6.3.5.5). Genes: carA (N783_13870, A0A0A5G3J0), carA (N783_07865, A0A0A5GJS7)
  hydrogencarbonate + L-glutamine + 2 ATP + H2O = carbamoyl phosphate + L-glutamate + 2 ADP + phosphate + 2 H(+) [RHEA:18633]
  L-glutamine + H2O = L-glutamate + NH4(+) [RHEA:15889]
Step 1 of 1: carbamoyl-phosphate synthase (glutamine-hydrolyzing) (EC 6.3.5.5); carbamoyl-phosphate synthase (ammonia) (EC 6.3.4.16). Genes: carB (N783_13875, A0A0A5G0Z4), carB (N783_07870, A0A0A5GHH4)
  hydrogencarbonate + L-glutamine + 2 ATP + H2O = carbamoyl phosphate + L-glutamate + 2 ADP + phosphate + 2 H(+) [RHEA:18633]
  hydrogencarbonate + NH4(+) + 2 ATP = carbamoyl phosphate + 2 ADP + phosphate + 2 H(+) [RHEA:18029]

Sub-pathway: L-arginine from L-ornithine and carbamoyl phosphate
Step 2 of 3: argininosuccinate synthase (EC 6.3.4.5). Genes: argG (N783_17520, A0A0A5FZY5)
  L-citrulline + L-aspartate + ATP = 2-(N(omega)-L-arginino)succinate + AMP + diphosphate + H(+) [RHEA:10932]
Step 3 of 3: argininosuccinate lyase (EC 4.3.2.1). Genes: argH (N783_17515, A0A0A5FWT0)
  2-(N(omega)-L-arginino)succinate = fumarate + L-arginine [RHEA:24020]

Not placed at a step:
Other members. Genes: argR (N783_17005, A0A0A5I3S9)
